One subsystem of AGORA2 Pantoea agglomerans MP2, a genome-scale metabolic model of Pantoea agglomerans MP2, version 2.01: 24 reactions and 22 genes.
Reactions are grouped by the subsystem they have in other AGORA2 strains.

1. 2-Hydroxy-3-keto-5-methylthiopentenyl-1-phosphate isomerase, EC 5.3.2.5
   2-Hydroxy-3-keto-5-methylthiopentenyl-1-phosphate => 2,3-diketo-5-methylthio-1-phosphopentane  (cytoplasm)
   Genes: Pantoea_agglomerans_MP2__.RAST.CDS.976

2. Acireductone Synthase (Homo Sapiens)
   2,3-diketo-5-methylthio-1-phosphopentane + H2O => 1,2-Dihydroxy-5-(Methylthio)Pent-1-En-3-One + H+ + phosphate  (cytoplasm)
   Genes: Pantoea_agglomerans_MP2__.RAST.CDS.976

3. Acireductone Dixoygenase 1 (Homo Sapiens)
   1,2-Dihydroxy-5-(Methylthio)Pent-1-En-3-One + O2 => 2-keto-4-methylthiobutyrate + Formate + H+  (cytoplasm)
   Genes: Pantoea_agglomerans_MP2__.RAST.CDS.977

4. 2-keto-4-methylthiobutyrate transamination, EC 2.6.1.5, 2.6.1.57
   2-keto-4-methylthiobutyrate + L-glutamate => 2-Oxoglutarate + L-methionine  (cytoplasm)
   Genes: Pantoea_agglomerans_MP2__.RAST.CDS.972

5. Methionine Adenosyltransferase, EC 2.5.1.6
   ATP + H2O + L-methionine => S-Adenosyl-L-methionine + phosphate + Diphosphate  (cytoplasm)
   Genes: Pantoea_agglomerans_MP2__.RAST.CDS.3326

6. Methyltransferase, EC 2.1.1.-
   5 Methyltetrahydropteroyltri L glutamate + S-Adenosyl-L-homocysteine + H+ <=> S-Adenosyl-L-methionine + Tetrahydropteroyltri L glutamate  (cytoplasm)
   Genes: Pantoea_agglomerans_MP2__.RAST.CDS.4170 or Pantoea_agglomerans_MP2__.RAST.CDS.229

7. homocysteine S-methyltransferase, EC 2.1.1.10
   S-Adenosyl-L-methionine + L-homocysteine => S-Adenosyl-L-homocysteine + H+ + L-methionine  (cytoplasm)
   Genes: Pantoea_agglomerans_MP2__.RAST.CDS.3149

8. S-adenosylhomocysteine nucleosidase reversible, EC 3.2.2.9
   S-Adenosyl-L-homocysteine + H2O <=> Adenine + S-Ribosyl-L-homocysteine  (cytoplasm)
   Genes: Pantoea_agglomerans_MP2__.RAST.CDS.907 and Pantoea_agglomerans_MP2__.RAST.CDS.907

9. S-ribosylhomocysteine cleavage enzyme, EC 4.4.1.21
   S-Ribosyl-L-homocysteine => 4,5-dihydroxy-2,3-pentanedione + L-homocysteine  (cytoplasm)
   Genes: Pantoea_agglomerans_MP2__.RAST.CDS.3187

10. Homocysteine Methyltransferase, EC 2.1.1.10
   L-homocysteine + S-Methyl-L-methionine => H+ + 2 L-methionine  (cytoplasm)
   Genes: Pantoea_agglomerans_MP2__.RAST.CDS.3149

11. L-methionine-S-oxide reductase, reversible, EC 1.8.4.13, 1.8.4.14
   L-Methionine Sulfoxide + Reduced thioredoxin <=> H2O + L-methionine + Oxidized thioredoxin  (cytoplasm)
   Genes: Pantoea_agglomerans_MP2__.RAST.CDS.2427

12. 5-MethyltetrahydrofolateL-homocysteine S-methyltransferase, EC 2.1.1.13
   5-Methyltetrahydrofolate + L-homocysteine <=> H+ + L-methionine + 5,6,7,8-Tetrahydrofolate  (cytoplasm)
   Genes: Pantoea_agglomerans_MP2__.RAST.CDS.4224

13. cysteine synthase (Thiosulfate), EC 2.5.1.47
   O-Acetyl-L-serine + Reduced thioredoxin + thiosulfate(2-) <=> Acetate + L-cysteine + H+ + Sulfite + Oxidized thioredoxin  (cytoplasm)
   Genes: Pantoea_agglomerans_MP2__.RAST.CDS.2992 or Pantoea_agglomerans_MP2__.RAST.CDS.2999

14. Cysteine Desulfhydrase, EC 4.4.1.1
   L-cysteine + H2O => Hydrogen sulfide + Ammonium + Pyruvate  (cytoplasm)
   Genes: Pantoea_agglomerans_MP2__.RAST.CDS.3412

15. cysteine synthase, EC 2.5.1.47
   O-Acetyl-L-serine + Hydrogen sulfide => Acetate + L-cysteine + H+  (cytoplasm)
   Genes: Pantoea_agglomerans_MP2__.RAST.CDS.2999 or Pantoea_agglomerans_MP2__.RAST.CDS.2992 or Pantoea_agglomerans_MP2__.RAST.CDS.1106

16. O-Acetyl-L-homoserine succinate-lyase (adding cysteine), EC 2.5.1.48
   O-Acetyl-L-homoserine + L-cysteine => Acetate + L-cystathionine + H+  (cytoplasm)
   Genes: Pantoea_agglomerans_MP2__.RAST.CDS.882 or Pantoea_agglomerans_MP2__.RAST.CDS.3876

17. cystathionine b-lyase, EC 4.4.1.8
   L-cystathionine + H2O => L-homocysteine + Ammonium + Pyruvate  (cytoplasm)
   Genes: Pantoea_agglomerans_MP2__.RAST.CDS.3412 or Pantoea_agglomerans_MP2__.RAST.CDS.2396

18. 5 methyltetrahydropteroyltriglutamate homocysteine S methyltransferase, EC 2.1.1.14
   5 Methyltetrahydropteroyltri L glutamate + L-homocysteine => L-methionine + Tetrahydropteroyltri L glutamate  (cytoplasm)
   Genes: Pantoea_agglomerans_MP2__.RAST.CDS.4170 or Pantoea_agglomerans_MP2__.RAST.CDS.229

19. O-succinylhomoserine lyase reversible, EC 4.2.99.9
   L-cysteine + O-Succinyl-L-homoserine <=> L-cystathionine + H+ + Succinate  (cytoplasm)
   Genes: Pantoea_agglomerans_MP2__.RAST.CDS.3876 or Pantoea_agglomerans_MP2__.RAST.CDS.882

20. O-succinylhomoserine lyase (elimination), reversible, EC 4.2.99.9
   H2O + O-Succinyl-L-homoserine <=> 2-Oxobutanoate + H+ + Ammonium + Succinate  (cytoplasm)
   Genes: Pantoea_agglomerans_MP2__.RAST.CDS.3876 or Pantoea_agglomerans_MP2__.RAST.CDS.882

21. homoserine O-succinyltransferase, EC 2.3.1.46
   L-homoserine + Succinyl-CoA => CoA + O-Succinyl-L-homoserine  (cytoplasm)
   Genes: Pantoea_agglomerans_MP2__.RAST.CDS.4219

22. RE3009C
   Phosphoadenosine phosphosulfate + Reduced thioredoxin => 2 H+ + adenosine 3,5-bismonophosphate(4-) + Sulfite + Oxidized thioredoxin  (cytoplasm)
   Genes: Pantoea_agglomerans_MP2__.RAST.CDS.3223 and unknown gene

23. Serine acetyltransferase (EC 2.3.1.30)
   Acetyl-CoA + L-serine => O-Acetyl-L-serine + CoA  (cytoplasm)
   Genes: Pantoea_agglomerans_MP2__.RAST.CDS.3903

24. L-Serine Ammonia-Lyase Ec:4.3.1.17
   L-serine => Ammonium + Pyruvate  (cytoplasm)
   Genes: Pantoea_agglomerans_MP2__.RAST.CDS.2325 and Pantoea_agglomerans_MP2__.RAST.CDS.2325

Genes: Pantoea_agglomerans_MP2__.RAST.CDS.4170, Pantoea_agglomerans_MP2__.RAST.CDS.229, Pantoea_agglomerans_MP2__.RAST.CDS.907, Pantoea_agglomerans_MP2__.RAST.CDS.3412, Pantoea_agglomerans_MP2__.RAST.CDS.2999, Pantoea_agglomerans_MP2__.RAST.CDS.2992, Pantoea_agglomerans_MP2__.RAST.CDS.1106, Pantoea_agglomerans_MP2__.RAST.CDS.2396, Pantoea_agglomerans_MP2__.RAST.CDS.977, Pantoea_agglomerans_MP2__.RAST.CDS.976, Pantoea_agglomerans_MP2__.RAST.CDS.3149, Pantoea_agglomerans_MP2__.RAST.CDS.4219, Pantoea_agglomerans_MP2__.RAST.CDS.3326, Pantoea_agglomerans_MP2__.RAST.CDS.882, Pantoea_agglomerans_MP2__.RAST.CDS.3876, Pantoea_agglomerans_MP2__.RAST.CDS.2427, Pantoea_agglomerans_MP2__.RAST.CDS.4224, Pantoea_agglomerans_MP2__.RAST.CDS.3223, Pantoea_agglomerans_MP2__.RAST.CDS.3187, Pantoea_agglomerans_MP2__.RAST.CDS.3903, Pantoea_agglomerans_MP2__.RAST.CDS.972, Pantoea_agglomerans_MP2__.RAST.CDS.2325

Subsystem: Methionine and cysteine metabolism